Pathway: Biosynthesis of various plant secondary metabolites - Robbsia andropogonis
KEGG pathway rand00999
Organism: Robbsia andropogonis (Prokaryotes > Bacteria > Betaproteobacteria > Robbsia)
Derived from the reference map by orthology, which does not show that the pathway is active here.
Only part of this genome's gene assignments is listed here.
Class: Metabolism > Biosynthesis of other secondary metabolites

## Reactions
L-Methionine => S-Adenosyl-L-methionine. Orthophosphate + Diphosphate + S-Adenosyl-L-methionine <=> ATP + L-Methionine + H2O (R00177, EC 2.5.1.6). Catalysed by S-adenosylmethionine synthetase: metK (ACQUFY_01970).
